# Phosphonate and phosphinate metabolism - Caballeronia sp. SBC2
KEGG pathway caba00440
Organism: Caballeronia sp. SBC2 (Prokaryotes > Bacteria > Betaproteobacteria > Caballeronia)
Genes are placed on KEGG's reference pathway by orthology. The organism may not use every step.
Class: Metabolism > Metabolism of other amino acids

## Reactions
Phosphoenolpyruvate <=> 3-Phosphonopyruvate (R00661, EC 5.4.2.9). Catalysed by phosphoenolpyruvate phosphomutase: prpB_1 (SBC2_10680).
3-Phosphonopyruvate => Phosphonoacetaldehyde. 3-Phosphonopyruvate <=> Phosphonoacetaldehyde + CO2 (R04053, EC 4.1.1.82). Catalysed by phosphonopyruvate decarboxylase: SBC2_10690.
Phosphonoacetaldehyde => Phosphonoacetate. Phosphonoacetaldehyde + NAD+ + H2O <=> Phosphonoacetate + NADH + H+ (R04251, EC 1.2.1.-). Catalysed by phosphonoacetaldehyde dehydrogenase: phnY (SBC2_67560).
Phosphonoacetate => Acetate. Phosphonoacetate + H2O <=> Acetate + Orthophosphate (R00318, EC 3.11.1.2). Catalysed by phosphonoacetate hydrolase: phnA_1 (SBC2_67570), phnA_2 (SBC2_80210).
Methylphosphonate => alpha-D-Ribose 1-methylphosphonate 5-triphosphate. ATP + Methylphosphonate <=> alpha-D-Ribose 1-methylphosphonate 5-triphosphate + Adenine (R10185, EC 2.7.8.37). Catalysed by alpha-D-ribose 1-methylphosphonate 5-triphosphate synthase subunit PhnL: phnL (SBC2_19190); alpha-D-ribose 1-methylphosphonate 5-triphosphate synthase subunit PhnI: phnI (SBC2_19220); alpha-D-ribose 1-methylphosphonate 5-triphosphate synthase subunit PhnH: phnH (SBC2_19230); alpha-D-ribose 1-methylphosphonate 5-triphosphate synthase subunit PhnG: phnG (SBC2_19240).
alpha-D-Ribose 1-methylphosphonate 5-triphosphate => alpha-D-Ribose 1-methylphosphonate 5-phosphate. alpha-D-Ribose 1-methylphosphonate 5-triphosphate + H2O <=> alpha-D-Ribose 1-methylphosphonate 5-phosphate + Diphosphate (R10186, EC 3.6.1.63). Catalysed by alpha-D-ribose 1-methylphosphonate 5-triphosphate diphosphatase: phnM (SBC2_19180).
alpha-D-Ribose 1-methylphosphonate 5-phosphate => Methane + alpha-D-Ribose 1,2-cyclic phosphate 5-phosphate. alpha-D-Ribose 1-methylphosphonate 5-phosphate + S-Adenosyl-L-methionine + Reduced acceptor <=> alpha-D-Ribose 1,2-cyclic phosphate 5-phosphate + Methane + L-Methionine + 5'-Deoxyadenosine + Acceptor (R10204, EC 4.7.1.1). Catalysed by alpha-D-ribose 1-methylphosphonate 5-phosphate C-P lyase: phnJ (SBC2_19210).
2-Aminoethylphosphonate => Phosphonoacetaldehyde. 2-Aminoethylphosphonate + Pyruvate <=> Phosphonoacetaldehyde + L-Alanine (R04152, EC 2.6.1.37). Catalysed by 2-aminoethylphosphonate-pyruvate transaminase: phnW_1 (SBC2_17310), phnW_3 (SBC2_67620).
N-Monomethyl-2-aminoethylphosphonate => Phosphonoacetaldehyde. N-Monomethyl-2-aminoethylphosphonate + Oxygen + H2O <=> Phosphonoacetaldehyde + Methylamine + Hydrogen peroxide (R13384, EC 1.5.3.27). Catalysed by 2-(methylaminoethyl)phosphonate oxidase: mnmC_4 (SBC2_67640).
2-Aminoethylphosphonate => Phosphonoacetaldehyde. 2-Aminoethylphosphonate + Oxygen + H2O <=> Phosphonoacetaldehyde + Ammonia + Hydrogen peroxide (R13389, EC 1.5.3.27). Catalysed by 2-(methylaminoethyl)phosphonate oxidase: mnmC_4.
